Organism: Lactobacillus acetotolerans. Proteins placed by automatic annotation (unreviewed entries).

Sub-pathway: AMP from ADP
Step 1 of 1: adenylate kinase (EC 2.7.4.3). Genes: adk (LBAT_0376, A0A0D6A2N1)
  AMP + ATP = 2 ADP [RHEA:12973]

Sub-pathway: AMP from adenine
Step 1 of 1: adenine phosphoribosyltransferase (EC 2.4.2.7). Genes: apt (LBAT_0717, A0A0D6A2Y1)
  AMP + diphosphate = 5-phospho-alpha-D-ribose 1-diphosphate + adenine [RHEA:16609]

Pathway: AMP biosynthesis via salvage pathway (purine metabolism) in Lactobacillus acetotolerans.
